EMBL GEMs Halomonas lutea DSM 23508: Transport, extracellular
Organism: Halomonas lutea DSM 23508
36 reactions and 34 genes.
The model file names no subsystems; reactions are grouped by the subsystem or pathway that their identifiers have in BiGG, VMH, KEGG or MetaCyc, so a group may be only a fragment of its pathway.

1. Acetoacetate transport via proton symport (ACACt2)
   Acetoacetate [extracellular space] + H+ [extracellular space] <-> Acetoacetate [cytosol] + H+ [cytosol]
   Genes: WP_019017111.1

2. Acetaldehyde reversible transport (ACALDt)
   Acetaldehyde [extracellular space] <-> Acetaldehyde [cytosol]
   Genes: none (spontaneous)

3. L alanine reversible transport via proton symport (ALAt2r)
   L-Alanine [extracellular space] + H+ [extracellular space] <-> L-Alanine [cytosol] + H+ [cytosol]
   Genes: WP_019017581.1 or WP_019019158.1

4. Alanine-Sodium symporter (ALAt4)
   L-Alanine [extracellular space] + Sodium [extracellular space] -> L-Alanine [cytosol] + Sodium [cytosol]
   Genes: WP_019017581.1

5. L arganine reversible transport via proton symport (ARGt2r)
   L-Arginine [extracellular space] + H+ [extracellular space] -> L-Arginine [cytosol] + H+ [cytosol]
   Genes: WP_019019031.1

6. ARGtiDF (ARGt5r)
   L-Arginine [extracellular space] <-> L-Arginine [cytosol]
   Genes: WP_019019031.1

7. Butyrate transport via proton symport, reversible (BUTt2r)
   Butyrate (n-C4:0) [extracellular space] + H+ [extracellular space] <-> Butyrate (n-C4:0) [cytosol] + H+ [cytosol]
   Genes: WP_019017111.1

8. Benzoate transport (diffusion) (BZt)
   Benzoate [extracellular space] <-> Benzoate [cytosol]
   Genes: none (spontaneous)

9. Choline transport via proton symport (CHLt2)
   Choline [extracellular space] + H+ [extracellular space] <-> Choline [cytosol] + H+ [cytosol]
   Genes: WP_019017369.1

10. Citrate transport via sodium symport (CITt4_1)
   Citrate [extracellular space] + Sodium [extracellular space] -> Citrate [cytosol] + Sodium [cytosol]
   Genes: WP_019017059.1

11. CO2 transporter via diffusion (CO2t)
   CO2 [extracellular space] <-> CO2 [cytosol]
   Genes: none (spontaneous)

12. Deoxyadenosine transport in via proton symport (DADNt2)
   Deoxyadenosine [extracellular space] + H+ [extracellular space] -> Deoxyadenosine [cytosol] + H+ [cytosol]
   Genes: WP_019018623.1

13. Deoxycytidine transport in via proton symport (DCYTt2)
   Deoxycytidine [extracellular space] + H+ [extracellular space] -> Deoxycytidine [cytosol] + H+ [cytosol]
   Genes: WP_019018623.1

14. D lactate transport via proton symport (D_LACt2)
   H+ [extracellular space] + D-Lactate [extracellular space] <-> H+ [cytosol] + D-Lactate [cytosol]
   Genes: WP_019019463.1

15. Deoxyuridine transport in via proton symport (DURIt2)
   Deoxyuridine [extracellular space] + H+ [extracellular space] -> Deoxyuridine [cytosol] + H+ [cytosol]
   Genes: WP_019018623.1

16. Glycolate transport via proton symport, reversible (GLYCLTt2r)
   Glycolate [extracellular space] + H+ [extracellular space] <-> Glycolate [cytosol] + H+ [cytosol]
   Genes: WP_019019463.1

17. Glycine reversible transport via proton symport (GLYt2r)
   Glycine [extracellular space] + H+ [extracellular space] <-> Glycine [cytosol] + H+ [cytosol]
   Genes: WP_019017581.1 or WP_019019158.1

18. H2O transport via diffusion (H2Ot)
   H2O [extracellular space] <-> H2O [cytosol]
   Genes: none (spontaneous)

19. H2St
   Hydrogen sulfide [extracellular space] <-> Hydrogen sulfide [cytosol]
   Genes: none (spontaneous)

20. Potassium reversible transport  via proton symport (Kt2r)
   H+ [extracellular space] + Potassium [extracellular space] -> H+ [cytosol] + Potassium [cytosol]
   Genes: WP_019016823.1 or WP_019017022.1 or WP_019017504.1 or WP_019020008.1 or (WP_019017503.1 and WP_019017504.1) or (WP_019018216.1 and WP_019020235.1)

21. L lactate reversible transport via proton symport (L_LACt2r)
   H+ [extracellular space] + L-Lactate [extracellular space] <-> H+ [cytosol] + L-Lactate [cytosol]
   Genes: WP_019019463.1

22. LYStiDF (LYSt5r)
   L-Lysine [extracellular space] <-> L-Lysine [cytosol]
   Genes: WP_019019031.1

23. Melibiose transport in via symport (MELIBt2)
   H+ [extracellular space] + Melibiose [extracellular space] -> H+ [cytosol] + Melibiose [cytosol]

24. Sodium proton antiporter  HNA is 11 (NAt3_1)
   Sodium [cytosol] + H+ [extracellular space] -> H+ [cytosol] + Sodium [extracellular space]
   Genes: WP_019016894.1 or WP_019016895.1 or WP_019016896.1 or WP_019016898.1 or WP_019017769.1 or WP_019019035.1 or WP_019019943.1 or WP_019020272.1

25. Sodium proton antiporter (H:NA is 1.5) (NAt3_15)
   2 Sodium [cytosol] + 3 H+ [extracellular space] -> 3 H+ [cytosol] + 2 Sodium [extracellular space]
   Genes: WP_019019024.1

26. Ammonia reversible transport (NH4t)
   Ammonium [extracellular space] <-> Ammonium [cytosol]
   Genes: WP_019019170.1 (can also be spontaneous)

27. O2 transport  diffusion (O2t)
   O2 [extracellular space] <-> O2 [cytosol]
   Genes: none (spontaneous)

28. Ornithine transport via diffusion (ORNt)
   Ornithine [extracellular space] <-> Ornithine [cytosol]
   Genes: WP_019019031.1

29. Phosphate reversible transport via symport (PIt2r)
   H+ [extracellular space] + Phosphate [extracellular space] <-> H+ [cytosol] + Phosphate [cytosol]
   Genes: WP_019017048.1 or WP_019017563.1

30. Pantothenate reversible transport via proton symport (PNTOt2)
   H+ [extracellular space] + (R)-Pantothenate [extracellular space] <-> H+ [cytosol] + (R)-Pantothenate [cytosol]
   Genes: WP_019017880.1

31. Pantothenate sodium symporter (PNTOt4)
   Sodium [extracellular space] + (R)-Pantothenate [extracellular space] <-> Sodium [cytosol] + (R)-Pantothenate [cytosol]
   Genes: WP_019017782.1

32. L proline reversible transport via proton symport (PROt2r)
   H+ [extracellular space] + L-Proline [extracellular space] <-> H+ [cytosol] + L-Proline [cytosol]
   Genes: WP_019017279.1 or WP_019019209.1 or WP_019020631.1

33. Na+/Proline-L symporter (PROt4)
   Sodium [extracellular space] + L-Proline [extracellular space] -> Sodium [cytosol] + L-Proline [cytosol]
   Genes: WP_019017279.1

34. Spermidine transport out via proton antiport (SPMDt3)
   Spermidine [cytosol] + H+ [extracellular space] -> H+ [cytosol] + Spermidine [extracellular space]
   Genes: WP_019018838.1

35. Uracil transport via facilated diffusion (URAt)
   Uracil [extracellular space] <-> Uracil [cytosol]
   Genes: WP_019018341.1

36. Uridine transport in via proton symport (URIt2)
   H+ [extracellular space] + Uridine [extracellular space] -> H+ [cytosol] + Uridine [cytosol]
   Genes: WP_019018623.1

Genes: WP_019017111.1, WP_019017581.1, WP_019019158.1, WP_019019031.1, WP_019017369.1, WP_019017059.1, WP_019018623.1, WP_019019463.1, WP_019016823.1, WP_019017022.1, WP_019017504.1, WP_019020008.1, WP_019017503.1, WP_019018216.1, WP_019020235.1, WP_019016894.1, WP_019016895.1, WP_019016896.1, WP_019016898.1, WP_019017769.1, WP_019019035.1, WP_019019943.1, WP_019020272.1, WP_019019024.1, WP_019019170.1, WP_019017048.1, WP_019017563.1, WP_019017880.1, WP_019017782.1, WP_019017279.1, WP_019019209.1, WP_019020631.1, WP_019018838.1, WP_019018341.1